Pathway: fatty acid biosynthetic pathway
Species: Mus musculus
Database: Rat Genome Database Pathway Ontology annotations
Description: Acetyl-CoA, the starting material for fatty acid biosynthesis, can be derived from amino acid and lipid degradation or the oxidative decarboxylation of pyruvate. Fatty acid biosynthesis involves the condensation of C2 units; it requires seven enzymatic reactions which are carried out by the multifunctional enzyme fatty acid synthase.
Identifier: PW:0000029
Parent terms: is a fatty acid metabolic pathway
Child terms with annotated genes: fatty acid elongation pathway (7)
Evidence codes: IEA electronic annotation; ISO sequence orthology

Genes annotated directly (3):
- Acly (ATP citrate lyase): ISO PMID:11735100; ISO PMID:17882277
- Acaca (acetyl-Coenzyme A carboxylase alpha): IEA from KEGG; ISO from SMPDB; ISO PMID:11735100; 1 more
- Fasn (fatty acid synthase): IEA from KEGG; ISO from SMPDB; ISO PMID:15715522; 2 more

Genes annotated directly: IEA from KEGG (4):
Mcat, Olah, Acacb, Oxsm

Further genes annotated to more specific terms (7):
Acaa2, Echs1, Hadha, Hadhb, Hsd17b10, Mecr, Ppt1
